Pentose phosphate pathway - Brevundimonas diminuta
KEGG pathway bdm00030
Organism: Brevundimonas diminuta (Prokaryotes > Bacteria > Alphaproteobacteria > Brevundimonas)
Genes are placed on KEGG's reference pathway by orthology. The organism may not use every step.
Class: Metabolism > Carbohydrate metabolism

[Pentose phosphate pathway, non-oxidative phase, fructose-6P => ribose-5P (module M00007, complete in this genome)]
1) D-Fructose 6-phosphate + D-Glyceraldehyde 3-phosphate <=> D-Erythrose 4-phosphate + D-Xylulose 5-phosphate (R01067, EC 2.2.1.1). Catalysed by transketolase: tkt (EQG53_16415).
2) D-Erythrose 4-phosphate + D-Fructose 6-phosphate <=> Sedoheptulose 7-phosphate + D-Glyceraldehyde 3-phosphate. Sedoheptulose 7-phosphate + D-Glyceraldehyde 3-phosphate <=> D-Erythrose 4-phosphate + D-Fructose 6-phosphate (R08575, EC 2.2.1.2). Catalysed by transaldolase: fsa (EQG53_02080).
3) Sedoheptulose 7-phosphate + D-Glyceraldehyde 3-phosphate <=> D-Ribose 5-phosphate + D-Xylulose 5-phosphate (R01641, EC 2.2.1.1). Catalysed by transketolase: tkt.
4) D-Xylulose 5-phosphate <=> D-Ribulose 5-phosphate. D-Ribulose 5-phosphate <=> D-Xylulose 5-phosphate (R01529, EC 5.1.3.1). Catalysed by ribulose-phosphate 3-epimerase: EQG53_03450.
5) D-Ribulose 5-phosphate <=> D-Ribose 5-phosphate. D-Ribose 5-phosphate <=> D-Ribulose 5-phosphate (R01056, EC 5.3.1.6). Catalysed by ribose 5-phosphate isomerase A: rpiA (EQG53_10955).

[Entner-Doudoroff pathway, glucose-6P => glyceraldehyde-3P + pyruvate (module M00008, complete in this genome)]
1) beta-D-Glucose 6-phosphate => D-Glucono-1,5-lactone 6-phosphate. beta-D-Glucose 6-phosphate + NADP+ <=> D-Glucono-1,5-lactone 6-phosphate + NADPH + H+ (R02736, EC 1.1.1.363, 1.1.1.49). Catalysed by glucose-6-phosphate 1-dehydrogenase: zwf (EQG53_00750).
2) D-Glucono-1,5-lactone 6-phosphate => 6-Phospho-D-gluconate. D-Glucono-1,5-lactone 6-phosphate + H2O <=> 6-Phospho-D-gluconate (R02035, EC 3.1.1.31). Catalysed by 6-phosphogluconolactonase: pgl (EQG53_00755).
3) 6-Phospho-D-gluconate => 2-Dehydro-3-deoxy-6-phospho-D-gluconate. 6-Phospho-D-gluconate <=> 2-Dehydro-3-deoxy-6-phospho-D-gluconate + H2O (R02036, EC 4.2.1.12). Catalysed by phosphogluconate dehydratase: EQG53_00760.
4) 2-Dehydro-3-deoxy-6-phospho-D-gluconate <=> D-Glyceraldehyde 3-phosphate + Pyruvate (R05605, EC 4.1.2.14). Catalysed by 2-dehydro-3-deoxyphosphogluconate aldolase / (4S)-4-hydroxy-2-oxoglutarate aldolase: EQG53_00800.

[Pentose phosphate pathway (Pentose phosphate cycle) (module M00004, partly present)]
1) beta-D-Glucose 6-phosphate => D-Glucono-1,5-lactone 6-phosphate. Reaction R02736 (zwf), as in step 1 of module M00008. Alternatively: beta-D-Glucose 6-phosphate + NAD+ <=> D-Glucono-1,5-lactone 6-phosphate + NADH + H+ (R10907, EC 1.1.1.363). Catalysed by glucose-6-phosphate 1-dehydrogenase: zwf.
2) D-Glucono-1,5-lactone 6-phosphate => 6-Phospho-D-gluconate. Reaction R02035 (pgl), as in step 2 of module M00008.
3) 6-Phospho-D-gluconate => D-Ribulose 5-phosphate. Reaction R01528 or R10221. No gene is listed for this step.
4) D-Ribulose 5-phosphate <=> D-Xylulose 5-phosphate. Reaction R01529 (EQG53_03450), as in step 4 of module M00007.
5) From the product of step 3: D-Ribulose 5-phosphate <=> D-Ribose 5-phosphate. Reaction R01056 (rpiA), as in step 5 of module M00007.
6) D-Ribose 5-phosphate + D-Xylulose 5-phosphate <=> Sedoheptulose 7-phosphate + D-Glyceraldehyde 3-phosphate. Reaction R01641 (tkt), as in step 3 of module M00007.
7) Sedoheptulose 7-phosphate + D-Glyceraldehyde 3-phosphate <=> D-Erythrose 4-phosphate + D-Fructose 6-phosphate. Reaction R08575 (fsa), as in step 2 of module M00007.
8) D-Erythrose 4-phosphate + D-Xylulose 5-phosphate <=> D-Fructose 6-phosphate + D-Glyceraldehyde 3-phosphate. Reaction R01067 (tkt), as in step 1 of module M00007.
9) D-Fructose 6-phosphate <=> alpha-D-Glucose 6-phosphate. alpha-D-Glucose 6-phosphate <=> D-Fructose 6-phosphate (R13199, EC 5.3.1.9). Catalysed by glucose-6-phosphate isomerase: EQG53_03595.
10) alpha-D-Glucose 6-phosphate <=> beta-D-Glucose 6-phosphate (R02739, EC 5.3.1.9). Catalysed by glucose-6-phosphate isomerase: EQG53_03595.

[Further reactions]
* D-Fructose 1,6-bisphosphate <=> D-Glyceraldehyde 3-phosphate. D-Fructose 1,6-bisphosphate <=> Glycerone phosphate + D-Glyceraldehyde 3-phosphate (R01068, EC 4.1.2.13). Catalysed by fructose-bisphosphate aldolase, class II: EQG53_16455.
* D-Ribose 5-phosphate <=> 5-Phospho-alpha-D-ribose 1-diphosphate. ATP + D-Ribose 5-phosphate <=> AMP + 5-Phospho-alpha-D-ribose 1-diphosphate (R01049, EC 2.7.6.1). Catalysed by ribose-phosphate pyrophosphokinase: EQG53_15215, EQG53_12140.
* 2-Dehydro-3-deoxy-D-gluconate => 2-Dehydro-3-deoxy-6-phospho-D-gluconate. ATP + 2-Dehydro-3-deoxy-D-gluconate <=> ADP + 2-Dehydro-3-deoxy-6-phospho-D-gluconate (R01541, EC 2.7.1.45). Catalysed by 2-dehydro-3-deoxygluconokinase: EQG53_08480.
* D-Fructose 1,6-bisphosphate => D-Fructose 6-phosphate. D-Fructose 1,6-bisphosphate + H2O <=> D-Fructose 6-phosphate + Orthophosphate (R00762, EC 3.1.3.11). Catalysed by fructose-1,6-bisphosphatase I: EQG53_07145.
* alpha-D-Glucose 6-phosphate <=> beta-D-Fructose 6-phosphate (R02740, EC 5.3.1.9). Catalysed by glucose-6-phosphate isomerase: EQG53_03595.
* D-Ribose <=> D-Ribose 5-phosphate. ATP + D-Ribose <=> ADP + D-Ribose 5-phosphate (R01051, EC 2.7.1.15). Catalysed by ribokinase: EQG53_06730.
* alpha-D-Ribose 1-phosphate <=> D-Ribose 5-phosphate (R01057, EC 5.4.2.2). Catalysed by phosphomannomutase / phosphoglucomutase: EQG53_03225.
* Deoxyribose <=> 2-Deoxy-D-ribose 5-phosphate. 2-Deoxy-D-ribose 5-phosphate + ADP <=> Deoxyribose + ATP (R02750, EC 2.7.1.15). Catalysed by ribokinase: EQG53_06730.
* D-Glucose => D-Glucono-1,5-lactone. D-Glucose + Ubiquinone <=> D-Glucono-1,5-lactone + Ubiquinol (R06620, EC 1.1.5.2). Catalysed by quinoprotein glucose dehydrogenase: EQG53_04830.

[Modules complete in this genome]
* PRPP biosynthesis, ribose-5P => PRPP (M00005)
* Pentose phosphate pathway, non-oxidative phase, fructose-6P => ribose-5P (M00007)
* Entner-Doudoroff pathway, glucose-6P => glyceraldehyde-3P + pyruvate (M00008)
